AGORA2 Dorea formicigenerans ERR2221275: Glycerophospholipid metabolism (part 2 of 2)
Organism: Dorea formicigenerans ERR2221275
177 reactions and 20 genes.

- H2O + Phosphatidylglycerophosphate (14-methyl-hexadecanoyl, anteiso-C17) -> Phosphatidylglycerol (14-methyl-hexadecanoyl, anteiso-C17) + phosphate in the cytosol. anteisoheptadecanoyl-Phosphatidylglycerophosphate phosphohydrolase (EC 3.1.3.27), encoded by ERR2221275.contigs.RAST.CDS.2404.
- CDP-1,2-dianteisoheptadecanoylglycerol (14-methyl-hexadecanoyl, anteiso-C17) + L-serine -> CMP + H+ + Phosphatidylserine (14-methyl-hexadecanoyl, anteiso-C17) in the cytosol. anteisoheptadecanoyl-CDPdiacylglycerol-serine O-phosphatidyltransferase (EC 2.7.8.8), encoded by ERR2221275.contigs.RAST.CDS.1888.
- H+ + Phosphatidylserine (14-methyl-hexadecanoyl, anteiso-C17) -> CO2 + Phosphatidylethanolamine (14-methyl-hexadecanoyl, anteiso-C17) in the cytosol. anteisoheptadecanoyl-phosphatidylserine decarboxylase (EC 4.1.1.65), encoded by ERR2221275.contigs.RAST.CDS.1889.
- Glycerol 3-phosphate + H+ + fa1coa,Iso-C14:0 CoA Isotetradecanoyl-CoA -> 1-isotetradecanoyl-sn-glycerol 3-phosphate (12-methyl-tridecanoyl, iso-C14) + CoA in the cytosol. isotetradecanoyl-glycerol-3-phosphate O-acyltransferase (EC 2.3.1.15), encoded by ERR2221275.contigs.RAST.CDS.3109 and ERR2221275.contigs.RAST.CDS.1689.
- 1-isotetradecanoyl-sn-glycerol 3-phosphate (12-methyl-tridecanoyl, iso-C14) + fa1coa,Iso-C14:0 CoA Isotetradecanoyl-CoA -> CoA + H+ + 1,2-diisotetradecanoyl-sn-glycerol 3-phosphate (12-methyl-tridecanoyl, iso-C14) in the cytosol. isotetradecanoyl-1-acylglycerol-3-phosphate O-acyltransferase (EC 2.3.1.51), encoded by ERR2221275.contigs.RAST.CDS.2137 or ERR2221275.contigs.RAST.CDS.416.
- CTP + H+ + 1,2-diisotetradecanoyl-sn-glycerol 3-phosphate (12-methyl-tridecanoyl, iso-C14) -> CDP-1,2-diisotetradecanoylglycerol (12-methyl-tridecanoyl, iso-C14) + Diphosphate in the cytosol. isotetradecanoyl-phosphatidate cytidylyltransferase (EC 2.7.7.41), encoded by ERR2221275.contigs.RAST.CDS.1114.
- CDP-1,2-diisotetradecanoylglycerol (12-methyl-tridecanoyl, iso-C14) + Glycerol 3-phosphate -> CMP + H+ + Phosphatidylglycerophosphate (12-methyltridecanoyl, iso-C14) in the cytosol. isotetradecanoyl-CDPdiacylglycerolsn-glycerol-3-phosphate 3-phosphatidyltransferase (EC 2.7.8.5), encoded by ERR2221275.contigs.RAST.CDS.1672 or ERR2221275.contigs.RAST.CDS.1226.
- H2O + Phosphatidylglycerophosphate (12-methyltridecanoyl, iso-C14) -> Phosphatidylglycerol (12-methyltridecanoyl, iso-C14) + phosphate in the cytosol. isotetradecanoyl-Phosphatidylglycerophosphate phosphohydrolase (EC 3.1.3.27), encoded by ERR2221275.contigs.RAST.CDS.2404.
- CDP-1,2-diisotetradecanoylglycerol (12-methyl-tridecanoyl, iso-C14) + L-serine -> CMP + H+ + Phosphatidylserine (12-methyl-tridecanoyl, iso-C14) in the cytosol. isotetradecanoyl-CDPdiacylglycerol-serine O-phosphatidyltransferase (EC 2.7.8.8), encoded by ERR2221275.contigs.RAST.CDS.1888.
- H+ + Phosphatidylserine (12-methyl-tridecanoyl, iso-C14) -> CO2 + Phosphatidylethanolamine (12-methyl-tridecanoyl, iso-C14) in the cytosol. isotetradecanoyl-phosphatidylserine decarboxylase (EC 4.1.1.65), encoded by ERR2221275.contigs.RAST.CDS.1889.
- Glycerol 3-phosphate + H+ + fa3coa,Iso-C15:0 CoA Isopentadecanoyl-CoA -> 1-isopentadecanoyl-sn-glycerol 3-phosphate (13-methyl-tetradecanoyl, iso-C15) + CoA in the cytosol. isopentadecanoyl-glycerol-3-phosphate O-acyltransferase (EC 2.3.1.15), encoded by ERR2221275.contigs.RAST.CDS.3109 and ERR2221275.contigs.RAST.CDS.1689.
- 1-isopentadecanoyl-sn-glycerol 3-phosphate (13-methyl-tetradecanoyl, iso-C15) + fa3coa,Iso-C15:0 CoA Isopentadecanoyl-CoA -> CoA + H+ + 1,2-diisopentadecanoyl-sn-glycerol 3-phosphate (13-methyl-tetradecanoyl, iso-C15) in the cytosol. isopentadecanoyl-1-acylglycerol-3-phosphate O-acyltransferase (EC 2.3.1.51), encoded by ERR2221275.contigs.RAST.CDS.2137 or ERR2221275.contigs.RAST.CDS.416.
- CTP + H+ + 1,2-diisopentadecanoyl-sn-glycerol 3-phosphate (13-methyl-tetradecanoyl, iso-C15) -> CDP-1,2-diisopentadecanoylglycerol (13-methyl-tetradecanoyl, iso-C15) + Diphosphate in the cytosol. isopentadecanoyl-phosphatidate cytidylyltransferase (EC 2.7.7.41), encoded by ERR2221275.contigs.RAST.CDS.1114.
- CDP-1,2-diisopentadecanoylglycerol (13-methyl-tetradecanoyl, iso-C15) + Glycerol 3-phosphate -> CMP + H+ + Phosphatidylglycerophosphate (13-methyltetradecanoyl, iso-C15) in the cytosol. isopentadecanoyl-CDPdiacylglycerolsn-glycerol-3-phosphate 3-phosphatidyltransferase (EC 2.7.8.5), encoded by ERR2221275.contigs.RAST.CDS.1226 or ERR2221275.contigs.RAST.CDS.1672.
- H2O + Phosphatidylglycerophosphate (13-methyltetradecanoyl, iso-C15) -> Phosphatidylglycerol (13-methyltetradecanoyl, iso-C15) + phosphate in the cytosol. isopentadecanoyl-Phosphatidylglycerophosphate phosphohydrolase (EC 3.1.3.27), encoded by ERR2221275.contigs.RAST.CDS.2404.
- CDP-1,2-diisopentadecanoylglycerol (13-methyl-tetradecanoyl, iso-C15) + L-serine -> CMP + H+ + Phosphatidylserine (13-methyl-tetradecanoyl, iso-C15) in the cytosol. isopentadecanoyl-CDPdiacylglycerol-serine O-phosphatidyltransferase (EC 2.7.8.8), encoded by ERR2221275.contigs.RAST.CDS.1888.
- H+ + Phosphatidylserine (13-methyl-tetradecanoyl, iso-C15) -> CO2 + Phosphatidylethanolamine (13-methyl-tetradecanoyl, iso-C15) in the cytosol. isopentadecanoyl-phosphatidylserine decarboxylase (EC 4.1.1.65), encoded by ERR2221275.contigs.RAST.CDS.1889.
- Glycerol 3-phosphate + H+ + fa6coa,Iso-C16:0 CoA Isohexadecanoyl-CoA -> 1-isohexadecanoyl-sn-glycerol 3-phosphate (14-methyl-pentadecanoyl, iso-C16) + CoA in the cytosol. isohexadecanoyl-glycerol-3-phosphate O-acyltransferase (EC 2.3.1.15), encoded by ERR2221275.contigs.RAST.CDS.1689 and ERR2221275.contigs.RAST.CDS.3109.
- 1-isohexadecanoyl-sn-glycerol 3-phosphate (14-methyl-pentadecanoyl, iso-C16) + fa6coa,Iso-C16:0 CoA Isohexadecanoyl-CoA -> CoA + H+ + 1,2-diisohexadecanoyl-sn-glycerol 3-phosphate (14-methyl-pentadecanoyl, iso-C16) in the cytosol. isohexadecanoyl-1-acylglycerol-3-phosphate O-acyltransferase (EC 2.3.1.51), encoded by ERR2221275.contigs.RAST.CDS.2137 or ERR2221275.contigs.RAST.CDS.416.
- CTP + H+ + 1,2-diisohexadecanoyl-sn-glycerol 3-phosphate (14-methyl-pentadecanoyl, iso-C16) -> CDP-1,2-diisohexadecanoylglycerol (14-methyl-pentadecanoyl, iso-C16) + Diphosphate in the cytosol. isohexadecanoyl-phosphatidate cytidylyltransferase (EC 2.7.7.41), encoded by ERR2221275.contigs.RAST.CDS.1114.
- CDP-1,2-diisohexadecanoylglycerol (14-methyl-pentadecanoyl, iso-C16) + Glycerol 3-phosphate -> CMP + H+ + Phosphatidylglycerophosphate (14-methylpentadecanoyl, iso-C16) in the cytosol. isohexadecanoyl-CDPdiacylglycerolsn-glycerol-3-phosphate 3-phosphatidyltransferase (EC 2.7.8.5), encoded by ERR2221275.contigs.RAST.CDS.1226 or ERR2221275.contigs.RAST.CDS.1672.
- H2O + Phosphatidylglycerophosphate (14-methylpentadecanoyl, iso-C16) -> Phosphatidylglycerol (14-methylpentadecanoyl, iso-C16) + phosphate in the cytosol. isohexadecanoyl-Phosphatidylglycerophosphate phosphohydrolase (EC 3.1.3.27), encoded by ERR2221275.contigs.RAST.CDS.2404.
- CDP-1,2-diisohexadecanoylglycerol (14-methyl-pentadecanoyl, iso-C16) + L-serine -> CMP + H+ + Phosphatidylserine (14-methyl-pentadecanoyl, iso-C16) in the cytosol. isohexadecanoyl-CDPdiacylglycerol-serine O-phosphatidyltransferase (EC 2.7.8.8), encoded by ERR2221275.contigs.RAST.CDS.1888.
- H+ + Phosphatidylserine (14-methyl-pentadecanoyl, iso-C16) -> CO2 + Phosphatidylethanolamine (14-methyl-pentadecanoyl, iso-C16) in the cytosol. isohexadecanoyl-phosphatidylserine decarboxylase (EC 4.1.1.65), encoded by ERR2221275.contigs.RAST.CDS.1889.
- Glycerol 3-phosphate + fa11coa, Iso-C17:0 CoA Isoheptadecanoyl-CoA -> 1-isoheptadecanoyl-sn-glycerol 3-phosphate (15-methyl-hexadecanoyl, iso-C17) + CoA in the cytosol. isoheptadecanoyl-glycerol-3-phosphate O-acyltransferase (EC 2.3.1.15), encoded by ERR2221275.contigs.RAST.CDS.1689 and ERR2221275.contigs.RAST.CDS.3109.
- 1-isoheptadecanoyl-sn-glycerol 3-phosphate (15-methyl-hexadecanoyl, iso-C17) + fa11coa, Iso-C17:0 CoA Isoheptadecanoyl-CoA -> CoA + 1,2-diisoheptadecanoyl-sn-glycerol 3-phosphate (15-methyl-hexadecanoyl, iso-C17) in the cytosol. isoheptadecanoyl-1-acylglycerol-3-phosphate O-acyltransferase (EC 2.3.1.51), encoded by ERR2221275.contigs.RAST.CDS.416 or ERR2221275.contigs.RAST.CDS.2137.
- CTP + H+ + 1,2-diisoheptadecanoyl-sn-glycerol 3-phosphate (15-methyl-hexadecanoyl, iso-C17) -> CDP-1,2-diisoheptadecanoylglycerol (15-methyl-hexadecanoyl, iso-C17) + Diphosphate in the cytosol. isoheptadecanoyl-phosphatidate cytidylyltransferase (EC 2.7.7.41), encoded by ERR2221275.contigs.RAST.CDS.1114.
- CDP-1,2-diisoheptadecanoylglycerol (15-methyl-hexadecanoyl, iso-C17) + Glycerol 3-phosphate -> CMP + H+ + Phosphatidylglycerophosphate (15-methyl-hexadecanoyl, iso-C17) in the cytosol. isoheptadecanoyl-CDPdiacylglycerolsn-glycerol-3-phosphate 3-phosphatidyltransferase (EC 2.7.8.5), encoded by ERR2221275.contigs.RAST.CDS.1226 or ERR2221275.contigs.RAST.CDS.1672.
- H2O + Phosphatidylglycerophosphate (15-methyl-hexadecanoyl, iso-C17) -> Phosphatidylglycerol (15-methyl-hexadecanoyl, iso-C17) + phosphate in the cytosol. isoheptadecanoyl-Phosphatidylglycerophosphate phosphohydrolase (EC 3.1.3.27), encoded by ERR2221275.contigs.RAST.CDS.2404.
- CDP-1,2-diisoheptadecanoylglycerol (15-methyl-hexadecanoyl, iso-C17) + L-serine -> CMP + H+ + Phosphatidylserine (15-methyl-hexadecanoyl, iso-C17) in the cytosol. isoheptadecanoyl-CDPdiacylglycerol-serine O-phosphatidyltransferase (EC 2.7.8.8), encoded by ERR2221275.contigs.RAST.CDS.1888.
- H+ + Phosphatidylserine (15-methyl-hexadecanoyl, iso-C17) -> CO2 + Phosphatidylethanolamine (15-methyl-hexadecanoyl, iso-C17) in the cytosol. isoheptadecanoyl-phosphatidylserine decarboxylase (EC 4.1.1.65), encoded by ERR2221275.contigs.RAST.CDS.1889.
- CTP + Glycerol 3-phosphate + H+ -> CDPglycerol + Diphosphate in the cytosol. glycerol-3-phosphate cytidylyltransferase (EC 2.7.7.39), no gene assigned.
- Glycerol 3-phosphate + NAD+ <-> Dihydroxyacetone phosphate + H+ + NADH in the cytosol. Glycerol-3-Phosphate Dehydrogenase (NAD) (EC 1.1.1.94), encoded by ERR2221275.contigs.RAST.CDS.1688.
- Glycerol 3-phosphate + NADP+ -> Dihydroxyacetone phosphate + H+ + NADPH in the cytosol. glycerol-3-phosphate dehydrogenase (NADP) (EC 1.1.1.94), encoded by ERR2221275.contigs.RAST.CDS.1688.
- CDP-1,2-ditetradecanoylglycerol + L-serine -> CMP + H+ + phosphatidylserine (ditetradecanoyl, n-C14:0) in the cytosol. Phosphatidylserine syntase (n-C14:0) (EC 2.7.8.8), encoded by ERR2221275.contigs.RAST.CDS.1888.
- H+ + phosphatidylserine (ditetradecanoyl, n-C14:0) -> CO2 + phosphatidylethanolamine (ditetradecanoyl, n-C14:0) in the cytosol. Phosphatidylserine decarboxylase (n-C14:0) (EC 4.1.1.65), encoded by ERR2221275.contigs.RAST.CDS.1889.
- 1,2-Diacyl-sn-glycerol (didodecanoyl, n-C12:0) + ATP -> ADP + H+ + 1,2-didodecanoyl-sn-glycerol 3-phosphate in the cytosol. diacylglycerol kinase (n-C12:0) (EC 2.7.1.107), encoded by ERR2221275.contigs.RAST.CDS.1879.
- 1,2-Diacyl-sn-glycerol (ditetradecanoyl, n-C14:0) + ATP -> ADP + H+ + 1,2-ditetradecanoyl-sn-glycerol 3-phosphate in the cytosol. diacylglycerol kinase (n-C14:0) (EC 2.7.1.107), encoded by ERR2221275.contigs.RAST.CDS.1879.
- 1,2-Diacyl-sn-glycerol (ditetradec-7-enoyl, n-C14:1) + ATP -> ADP + H+ + 1,2-ditetradec-7-enoyl-sn-glycerol 3-phosphate in the cytosol. diacylglycerol kinase (n-C14:1) (EC 2.7.1.107), encoded by ERR2221275.contigs.RAST.CDS.1879.
- 1,2-Diacyl-sn-glycerol (dihexadecanoyl, n-C16:0) + ATP -> ADP + H+ + 1,2-dihexadecanoyl-sn-glycerol 3-phosphate in the cytosol. diacylglycerol kinase (n-C16:0) (EC 2.7.1.107), encoded by ERR2221275.contigs.RAST.CDS.1879.
- 1,2-Diacyl-sn-glycerol (dihexadec-9-enoyl, n-C16:1) + ATP -> ADP + H+ + 1,2-dihexadec-9-enoyl-sn-glycerol 3-phosphate in the cytosol. diacylglycerol kinase (n-C16:1) (EC 2.7.1.107), encoded by ERR2221275.contigs.RAST.CDS.1879.
- 1,2-Diacyl-sn-glycerol (dioctadecanoyl, n-C18:0) + ATP -> ADP + H+ + 1,2-dioctadecanoyl-sn-glycerol 3-phosphate in the cytosol. diacylglycerol kinase (n-C18:0) (EC 2.7.1.107), encoded by ERR2221275.contigs.RAST.CDS.1879.
- 1,2-Diacyl-sn-glycerol (dioctadec-11-enoyl, n-C18:1) + ATP -> ADP + H+ + 1,2-dioctadec-11-enoyl-sn-glycerol 3-phosphate in the cytosol. diacylglycerol kinase (n-C18:1) (EC 2.7.1.107), encoded by ERR2221275.contigs.RAST.CDS.1879.
- sn-Glycero-3-phosphocholine + H2O -> Choline + Glycerol 3-phosphate + H+ in the cytosol. Glycerophosphodiester Phosphodiesterase (Glycerophosphocholine) (EC 3.1.4.2, 3.1.4.46), encoded by ERR2221275.contigs.RAST.CDS.2103.
- 1,2-Dianteisoheptadecanoyl-sn-glycerol + ATP -> ADP + H+ + 1,2-dianteisoheptadecanoyl-sn-glycerol 3-phosphate (14-methyl-hexadecanoyl, anteiso-C17) in the cytosol. anteisoheptadecanoyl-Diacylglycerol kinase (EC 2.7.1.107), encoded by ERR2221275.contigs.RAST.CDS.1879.
- 1,2-Dianteisopentadecanoyl-sn-glycerol + ATP -> ADP + H+ + 1,2-dianteisopentadecanoyl-sn-glycerol 3-phosphate (12-methyl-tetradecanoyl, anteiso-C15) in the cytosol. anteisopentadecanoyl-Diacylglycerol kinase (EC 2.7.1.107), encoded by ERR2221275.contigs.RAST.CDS.1879.
- 1,2-Diisoheptadecanoyl-sn-glycerol + ATP -> ADP + H+ + 1,2-diisoheptadecanoyl-sn-glycerol 3-phosphate (15-methyl-hexadecanoyl, iso-C17) in the cytosol. isoheptadecanoyl-Diacylglycerol kinase (EC 2.7.1.107), encoded by ERR2221275.contigs.RAST.CDS.1879.
- 1,2-Diisohexadecanoyl-sn-glycerol + ATP -> ADP + H+ + 1,2-diisohexadecanoyl-sn-glycerol 3-phosphate (14-methyl-pentadecanoyl, iso-C16) in the cytosol. isohexadecanoyl-Diacylglycerol kinase (EC 2.7.1.107), encoded by ERR2221275.contigs.RAST.CDS.1879.
- 1,2-Diisopentadecanoyl-sn-glycerol + ATP -> ADP + H+ + 1,2-diisopentadecanoyl-sn-glycerol 3-phosphate (13-methyl-tetradecanoyl, iso-C15) in the cytosol. isopentadecanoyl-Diacylglycerol kinase (EC 2.7.1.107), encoded by ERR2221275.contigs.RAST.CDS.1879.
- 1,2-Diisotetradecanoyl-sn-glycerol + ATP -> ADP + H+ + 1,2-diisotetradecanoyl-sn-glycerol 3-phosphate (12-methyl-tridecanoyl, iso-C14) in the cytosol. isotetradecanoyl-Diacylglycerol kinase (EC 2.7.1.107), encoded by ERR2221275.contigs.RAST.CDS.1879.
- 1-Acyl-sn-glycero-3-phosphoethanolamine (n-C12:0) + H2O -> laurate + sn-Glycero-3-phosphoethanolamine + H+ in the cytosol. Lysophospholipase L1 (2-acylglycerophosphoethanolamine, n-C12:0) (EC 3.1.1.5), encoded by ERR2221275.contigs.RAST.CDS.560 or ERR2221275.contigs.RAST.CDS.335.
- sn-Glycero-3-phosphoethanolamine + H2O -> Ethanolamine + Glycerol 3-phosphate + H+ in the cytosol. Glycerophosphodiester phosphodiesterase (Glycerophosphoethanolamine) (EC 3.1.4.46), encoded by ERR2221275.contigs.RAST.CDS.2103.
- 1-Acyl-sn-glycero-3-phosphoethanolamine (n-C14:0) + H2O -> sn-Glycero-3-phosphoethanolamine + H+ + tetradecanoate (n-C14:0) in the cytosol. Lysophospholipase L1 (2-acylglycerophosphoethanolamine, n-C14:0) (EC 3.1.1.5), encoded by ERR2221275.contigs.RAST.CDS.335 or ERR2221275.contigs.RAST.CDS.560.
- 1-Acyl-sn-glycero-3-phosphoethanolamine (n-C14:1) + H2O -> sn-Glycero-3-phosphoethanolamine + H+ + tetradecenoate (n-C14:1) in the cytosol. Lysophospholipase L1 (2-acylglycerophosphoethanolamine, n-C14:1) (EC 3.1.1.5), encoded by ERR2221275.contigs.RAST.CDS.560 or ERR2221275.contigs.RAST.CDS.335.
- 1-Acyl-sn-glycero-3-phosphoethanolamine (n-C16:0) + H2O -> sn-Glycero-3-phosphoethanolamine + H+ + Hexadecanoate (n-C16:0) in the cytosol. Lysophospholipase L1 (2-acylglycerophosphoethanolamine, n-C16:0) (EC 3.1.1.5), encoded by ERR2221275.contigs.RAST.CDS.560 or ERR2221275.contigs.RAST.CDS.335.
- 1-Acyl-sn-glycero-3-phosphoethanolamine (n-C16:1) + H2O -> sn-Glycero-3-phosphoethanolamine + H+ + Hexadecenoate (n-C16:1) in the cytosol. Lysophospholipase L1 (2-acylglycerophosphoethanolamine, n-C16:1) (EC 3.1.1.5), encoded by ERR2221275.contigs.RAST.CDS.560 or ERR2221275.contigs.RAST.CDS.335.
- 1-Acyl-sn-glycero-3-phosphoethanolamine (n-C18:0) + H2O -> sn-Glycero-3-phosphoethanolamine + H+ + octadecanoate (n-C18:0) in the cytosol. Lysophospholipase L1 (2-acylglycerophosphoethanolamine, n-C18:0) (EC 3.1.1.5), encoded by ERR2221275.contigs.RAST.CDS.560 or ERR2221275.contigs.RAST.CDS.335.
- 1-Acyl-sn-glycero-3-phosphoethanolamine (n-C18:1) + H2O -> sn-Glycero-3-phosphoethanolamine + H+ + octadecenoate (n-C18:1) in the cytosol. Lysophospholipase L1 (2-acylglycerophosphoethanolamine, n-C18:1) (EC 3.1.1.5), encoded by ERR2221275.contigs.RAST.CDS.335 or ERR2221275.contigs.RAST.CDS.560.
- 1-Acyl-sn-glycero-3-phosphoglycerol (n-C12:0) + H2O -> laurate + Glycerophosphoglycerol + H+ in the cytosol. Lysophospholipase L1 (2-acylglycerophosphoglycerol, n-C12:0) (EC 3.1.1.5), encoded by ERR2221275.contigs.RAST.CDS.560 or ERR2221275.contigs.RAST.CDS.335.
- Glycerophosphoglycerol + H2O -> Glycerol 3-phosphate + Glycerol + H+ in the cytosol. Glycerophosphodiester phosphodiesterase (Glycerophosphoglycerol) (EC 3.1.4.46), encoded by ERR2221275.contigs.RAST.CDS.2103.
- 1-Acyl-sn-glycero-3-phosphoglycerol (n-C14:0) + H2O -> Glycerophosphoglycerol + H+ + tetradecanoate (n-C14:0) in the cytosol. Lysophospholipase L1 (2-acylglycerophosphoglycerol, n-C14:0) (EC 3.1.1.5), encoded by ERR2221275.contigs.RAST.CDS.335 or ERR2221275.contigs.RAST.CDS.560.
- 1-Acyl-sn-glycero-3-phosphoglycerol (n-C14:1) + H2O -> Glycerophosphoglycerol + H+ + tetradecenoate (n-C14:1) in the cytosol. Lysophospholipase L1 (2-acylglycerophosphoglycerol, n-C14:1) (EC 3.1.1.5), encoded by ERR2221275.contigs.RAST.CDS.560 or ERR2221275.contigs.RAST.CDS.335.
- 1-Acyl-sn-glycero-3-phosphoglycerol (n-C16:0) + H2O -> Glycerophosphoglycerol + H+ + Hexadecanoate (n-C16:0) in the cytosol. Lysophospholipase L1 (2-acylglycerophosphoglycerol, n-C16:0) (EC 3.1.1.5), encoded by ERR2221275.contigs.RAST.CDS.560 or ERR2221275.contigs.RAST.CDS.335.
- 1-Acyl-sn-glycero-3-phosphoglycerol (n-C16:1) + H2O -> Glycerophosphoglycerol + H+ + Hexadecenoate (n-C16:1) in the cytosol. Lysophospholipase L1 (2-acylglycerophosphoglycerol, n-C16:1) (EC 3.1.1.5), encoded by ERR2221275.contigs.RAST.CDS.335 or ERR2221275.contigs.RAST.CDS.560.
- 1-Acyl-sn-glycero-3-phosphoglycerol (n-C18:0) + H2O -> Glycerophosphoglycerol + H+ + octadecanoate (n-C18:0) in the cytosol. Lysophospholipase L1 (2-acylglycerophosphoglycerol, n-C18:0) (EC 3.1.1.5), encoded by ERR2221275.contigs.RAST.CDS.560 or ERR2221275.contigs.RAST.CDS.335.
- 1-Acyl-sn-glycero-3-phosphoglycerol (n-C18:1) + H2O -> Glycerophosphoglycerol + H+ + octadecenoate (n-C18:1) in the cytosol. Lysophospholipase L1 (2-acylglycerophosphoglycerol, n-C18:1) (EC 3.1.1.5), encoded by ERR2221275.contigs.RAST.CDS.335 or ERR2221275.contigs.RAST.CDS.560.
- 2-dodecanoyl-sn-glycerol 3-phosphate + H2O -> laurate + Glycerol 3-phosphate + 2 H+ in the cytosol. Lysophospholipase L2 (2-acylglycerophosphotidate, n-C12:0) (EC 3.1.1.5), encoded by ERR2221275.contigs.RAST.CDS.560 or ERR2221275.contigs.RAST.CDS.335.
- 2-tetradecanoyl-sn-glycerol 3-phosphate + H2O -> Glycerol 3-phosphate + 2 H+ + tetradecanoate (n-C14:0) in the cytosol. Lysophospholipase L2 (2-acylglycerophosphotidate, n-C14:0) (EC 3.1.1.5), encoded by ERR2221275.contigs.RAST.CDS.335 or ERR2221275.contigs.RAST.CDS.560.
- 2-tetradec-7-enoyl-sn-glycerol 3-phosphate + H2O -> Glycerol 3-phosphate + 2 H+ + tetradecenoate (n-C14:1) in the cytosol. Lysophospholipase L2 (2-acylglycerophosphotidate, n-C14:1) (EC 3.1.1.5), encoded by ERR2221275.contigs.RAST.CDS.335 or ERR2221275.contigs.RAST.CDS.560.
- 2-hexadecanoyl-sn-glycerol 3-phosphate + H2O -> Glycerol 3-phosphate + 2 H+ + Hexadecanoate (n-C16:0) in the cytosol. Lysophospholipase L2 (2-acylglycerophosphotidate, n-C16:0) (EC 3.1.1.5), encoded by ERR2221275.contigs.RAST.CDS.335 or ERR2221275.contigs.RAST.CDS.560.
- 2-hexadec-9-enoyl-sn-glycerol 3-phosphate + H2O -> Glycerol 3-phosphate + 2 H+ + Hexadecenoate (n-C16:1) in the cytosol. Lysophospholipase L2 (2-acylglycerophosphotidate, n-C16:1) (EC 3.1.1.5), encoded by ERR2221275.contigs.RAST.CDS.560 or ERR2221275.contigs.RAST.CDS.335.
- 2-octadecanoyl-sn-glycerol 3-phosphate + H2O -> Glycerol 3-phosphate + 2 H+ + octadecanoate (n-C18:0) in the cytosol. Lysophospholipase L2 (2-acylglycerophosphotidate, n-C18:0) (EC 3.1.1.5), encoded by ERR2221275.contigs.RAST.CDS.560 or ERR2221275.contigs.RAST.CDS.335.
- 2-octadec-11-enoyl-sn-glycerol 3-phosphate + H2O -> Glycerol 3-phosphate + 2 H+ + octadecenoate (n-C18:1) in the cytosol. Lysophospholipase L2 (2-acylglycerophosphotidate, n-C18:1) (EC 3.1.1.5), encoded by ERR2221275.contigs.RAST.CDS.335 or ERR2221275.contigs.RAST.CDS.560.
- 2-Acyl-sn-glycero-3-phosphoethanolamine (n-C12:0) + H2O -> laurate + sn-Glycero-3-phosphoethanolamine + H+ in the cytosol. Lysophospholipase L2 (2-acylglycerophosphoethanolamine, n-C12:0) (EC 3.1.1.5), encoded by ERR2221275.contigs.RAST.CDS.560 or ERR2221275.contigs.RAST.CDS.335.
- 2-Acyl-sn-glycero-3-phosphoethanolamine (n-C14:0) + H2O -> sn-Glycero-3-phosphoethanolamine + H+ + tetradecanoate (n-C14:0) in the cytosol. Lysophospholipase L2 (2-acylglycerophosphoethanolamine, n-C14:0) (EC 3.1.1.5), encoded by ERR2221275.contigs.RAST.CDS.560 or ERR2221275.contigs.RAST.CDS.335.
- 2-Acyl-sn-glycero-3-phosphoethanolamine (n-C14:1) + H2O -> sn-Glycero-3-phosphoethanolamine + H+ + tetradecenoate (n-C14:1) in the cytosol. Lysophospholipase L2 (2-acylglycerophosphoethanolamine, n-C14:1) (EC 3.1.1.5), encoded by ERR2221275.contigs.RAST.CDS.560 or ERR2221275.contigs.RAST.CDS.335.
- 2-Acyl-sn-glycero-3-phosphoethanolamine (n-C16:0) + H2O -> sn-Glycero-3-phosphoethanolamine + H+ + Hexadecanoate (n-C16:0) in the cytosol. Lysophospholipase L2 (2-acylglycerophosphoethanolamine, n-C16:0) (EC 3.1.1.5), encoded by ERR2221275.contigs.RAST.CDS.335 or ERR2221275.contigs.RAST.CDS.560.
- 2-Acyl-sn-glycero-3-phosphoethanolamine (n-C16:1) + H2O -> sn-Glycero-3-phosphoethanolamine + H+ + Hexadecenoate (n-C16:1) in the cytosol. Lysophospholipase L2 (2-acylglycerophosphoethanolamine, n-C16:1) (EC 3.1.1.5), encoded by ERR2221275.contigs.RAST.CDS.335 or ERR2221275.contigs.RAST.CDS.560.
- 2-Acyl-sn-glycero-3-phosphoethanolamine (n-C18:0) + H2O -> sn-Glycero-3-phosphoethanolamine + H+ + octadecanoate (n-C18:0) in the cytosol. Lysophospholipase L2 (2-acylglycerophosphoethanolamine, n-C18:0) (EC 3.1.1.5), encoded by ERR2221275.contigs.RAST.CDS.560 or ERR2221275.contigs.RAST.CDS.335.
- 2-Acyl-sn-glycero-3-phosphoethanolamine (n-C18:1) + H2O -> sn-Glycero-3-phosphoethanolamine + H+ + octadecenoate (n-C18:1) in the cytosol. Lysophospholipase L2 (2-acylglycerophosphoethanolamine, n-C18:1) (EC 3.1.1.5), encoded by ERR2221275.contigs.RAST.CDS.560 or ERR2221275.contigs.RAST.CDS.335.
- 2-Acyl-sn-glycero-3-phosphoglycerol (n-C12:0) + H2O -> laurate + Glycerophosphoglycerol + H+ in the cytosol. Lysophospholipase L2 (2-acylglycerophosphoglycerol, n-C12:0) (EC 3.1.1.5), encoded by ERR2221275.contigs.RAST.CDS.335 or ERR2221275.contigs.RAST.CDS.560.
- 2-Acyl-sn-glycero-3-phosphoglycerol (n-C14:0) + H2O -> Glycerophosphoglycerol + H+ + tetradecanoate (n-C14:0) in the cytosol. Lysophospholipase L2 (2-acylglycerophosphoglycerol, n-C14:0) (EC 3.1.1.5), encoded by ERR2221275.contigs.RAST.CDS.560 or ERR2221275.contigs.RAST.CDS.335.
- 2-Acyl-sn-glycero-3-phosphoglycerol (n-C14:1) + H2O -> Glycerophosphoglycerol + H+ + tetradecenoate (n-C14:1) in the cytosol. Lysophospholipase L2 (2-acylglycerophosphoglycerol, n-C14:1) (EC 3.1.1.5), encoded by ERR2221275.contigs.RAST.CDS.560 or ERR2221275.contigs.RAST.CDS.335.
- 2-Acyl-sn-glycero-3-phosphoglycerol (n-C16:0) + H2O -> Glycerophosphoglycerol + H+ + Hexadecanoate (n-C16:0) in the cytosol. Lysophospholipase L2 (2-acylglycerophosphoglycerol, n-C16:0) (EC 3.1.1.5), encoded by ERR2221275.contigs.RAST.CDS.335 or ERR2221275.contigs.RAST.CDS.560.
- 2-Acyl-sn-glycero-3-phosphoglycerol (n-C16:1) + H2O -> Glycerophosphoglycerol + H+ + Hexadecenoate (n-C16:1) in the cytosol. Lysophospholipase L2 (2-acylglycerophosphoglycerol, n-C16:1) (EC 3.1.1.5), encoded by ERR2221275.contigs.RAST.CDS.335 or ERR2221275.contigs.RAST.CDS.560.
- 2-Acyl-sn-glycero-3-phosphoglycerol (n-C18:0) + H2O -> Glycerophosphoglycerol + H+ + octadecanoate (n-C18:0) in the cytosol. Lysophospholipase L2 (2-acylglycerophosphoglycerol, n-C18:0) (EC 3.1.1.5), encoded by ERR2221275.contigs.RAST.CDS.560 or ERR2221275.contigs.RAST.CDS.335.
- 2-Acyl-sn-glycero-3-phosphoglycerol (n-C18:1) + H2O -> Glycerophosphoglycerol + H+ + octadecenoate (n-C18:1) in the cytosol. Lysophospholipase L2 (2-acylglycerophosphoglycerol, n-C18:1) (EC 3.1.1.5), encoded by ERR2221275.contigs.RAST.CDS.560 or ERR2221275.contigs.RAST.CDS.335.